L-homocysteine biosynthesis in Liparis tanakae

Class: Amino-acid biosynthesis. Proteins placed by automatic annotation (unreviewed entries).

Sub-pathway: L-homocysteine from S-adenosyl-L-homocysteine
Step 1 of 1: adenosylhomocysteinase (EC 3.13.2.1). Genes: ahcy-b (EYF80_046687, A0A4Z2FQC1), AHCYL2_2 (EYF80_006875, A0A4Z2IZK9), AHCYL2_1 (EYF80_004234, A0A4Z2J6P3)
  S-adenosyl-L-homocysteine + H2O = L-homocysteine + adenosine [RHEA:21708]
